Organism: Cohnella lubricantis. Proteins placed by automatic annotation (unreviewed entries).

Sub-pathway: AMP from ADP
Step 1 of 1: adenylate kinase (EC 2.7.4.3). Genes: adk (H4Q31_18155, A0A841TJ03)
  AMP + ATP = 2 ADP [RHEA:12973]

Sub-pathway: AMP from adenine
Step 1 of 1: adenine phosphoribosyltransferase (EC 2.4.2.7). Genes: apt (H4Q31_09960, A0A841TCA3)
  AMP + diphosphate = 5-phospho-alpha-D-ribose 1-diphosphate + adenine [RHEA:16609]

Pathway: AMP biosynthesis via salvage pathway (purine metabolism) in Cohnella lubricantis.
